Organism: Mus musculus (translated from human by orthology)
Evidence: text mining, prediction, high-throughput screens or automatic expansion of pathway diagrams; not curated as such by hand

Text-mined or predicted regulation:
1. Cdk5 (Cyclin-dependent kinase 5) acts on [this gene product] [REACH, RLIMS-P; PMID 16921254, 18628310]
2. Htr7 (5-hydroxytryptamine receptor 7) acts on [this gene product] [Sparser; PMID 15853814]
3. Transcription factors without a cited paper, each regulates transcription of [this gene product]: Bhlhe22, Bmal1, Cbx2, Clock, Ebf1, Etv4, Hsf1, Srebf2, Usf1, Usf2, Zc3h8, Zkscan1, Znf263 [ReMap, DoRothEA confidence D]; Cebpa, Egr1, Esr1, Fos, Foxa1, Gata3, Hnf4a, Stat1, Tfap2c [PAZAR, DoRothEA confidence D]; Ctcf, Mitf [PAZAR, ReMap, DoRothEA confidence B]
4. Phosphorylation at Ser916 by Htr7 [Sparser; PMID 15853814]; Ngf [REACH; PMID 30582008]

Target: Rasgrf1
Identifier: P27671
Protein name: Ras-specific guanine nucleotide-releasing factor 1